Alpha-ribazole biosynthesis in Moorella mulderi DSM 14980

Class: Nucleoside biosynthesis. Proteins placed by automatic annotation (unreviewed entries).

Sub-pathway: alpha-ribazole from 5,6-dimethylbenzimidazole
Step 1 of 2: nicotinate-nucleotide--dimethylbenzimidazole phosphoribosyltransferase (EC 2.4.2.21). Genes: cobT (MOMUL_26300, A0A151ATW8)
  5,6-dimethylbenzimidazole + nicotinate beta-D-ribonucleotide = alpha-ribazole 5'-phosphate + nicotinate + H(+) [RHEA:11196]
